Oxidative phosphorylation in Penicillium vulpinum

Class: Energy metabolism. Proteins placed by automatic annotation (unreviewed entries).

Other members. Genes: PENVUL_c086G00718 (A0A1V6R657), PENVUL_c020G06402 (A0A1V6RWT3), PENVUL_c006G05931 (A0A1V6S727), PENVUL_c001G04005 (A0A1V6SEK7)
